Organism: Micromonospora costi. Proteins placed by automatic annotation (unreviewed entries).

Sub-pathway: NH(3) and pyruvate from L-alanine
Step 1 of 1: alanine dehydrogenase (EC 1.4.1.1). Genes: ald (D7193_32260, A0A3A9ZP30)
  L-alanine + NAD(+) + H2O = pyruvate + NH4(+) + NADH + H(+) [RHEA:18405]

Pathway: L-alanine degradation via dehydrogenase pathway (amino-acid degradation) in Micromonospora costi.
